EMBL GEMs Melioribacter roseus P3M 2: Fatty acid activation
Organism: Melioribacter roseus P3M 2
5 reactions and 2 genes.
The model file names no subsystems; reactions are grouped by the subsystem or pathway that their identifiers have in BiGG, VMH, KEGG or MetaCyc, so a group may be only a fragment of its pathway.

1. Fatty acid  CoA ligase  hexadecanoate (FACOAL160), EC 6.2.1.3
   ATP + CoA + Hexadecanoate (n-C16:0) -> AMP + Palmitoyl-CoA (n-C16:0CoA) + Diphosphate  (cytosol)
   Genes: WP_014854856.1 or WP_014855513.1

2. Fatty acid  CoA ligase  hexadecenoate (FACOAL161)
   ATP + CoA + Hexadecenoate (n-C16:1) -> AMP + Hexadecenoyl-CoA (n-C16:1CoA) + Diphosphate  (cytosol)
   Genes: WP_014855513.1

3. Fatty acid  CoA ligase  octadecanoate (FACOAL180), EC 6.2.1.3
   ATP + CoA + Octadecanoate (n-C18:0) -> AMP + Diphosphate + Stearoyl-CoA (n-C18:0CoA)  (cytosol)
   Genes: WP_014855513.1

4. Fatty acid  CoA ligase  octadecenoate (FACOAL181)
   ATP + CoA + Octadecenoate (n-C18:1) -> AMP + Octadecenoyl-CoA (n-C18:1CoA) + Diphosphate  (cytosol)
   Genes: WP_014855513.1

5. Fatty-acid--CoA ligase (octanoate) (FACOAL80), EC 6.2.1.3
   ATP + CoA + Octanoate (n-C8:0) -> AMP + Octanoyl-CoA (n-C8:0CoA) + Diphosphate  (cytosol)
   Genes: WP_014855513.1

Genes: WP_014854856.1, WP_014855513.1